L-phenylalanine biosynthesis in Micropruina glycogenica

Class: Amino-acid biosynthesis. Proteins placed by automatic annotation (unreviewed entries).

Sub-pathway: phenylpyruvate from prephenate
Step 1 of 1: prephenate dehydratase (EC 4.2.1.51). Genes: MPLG2_2913 (A0A2N9JK53)
  prephenate + H(+) = 3-phenylpyruvate + CO2 + H2O [RHEA:21648]
